L-arabinan degradation in Cryobacterium zongtaii

Class: Glycan metabolism. Proteins placed by automatic annotation (unreviewed entries).

Other members. Genes: C3B61_04425 (A0A2S3ZJP7)
